Glutamate biosynthesis I

Organism: Triticum dicoccoides
Source: Plant Reactome R-TDI-1119596; GO: L-glutamate biosynthetic process (GO:0097054)

Inferred computationally, by protein orthology, from the curated rice pathway; names of forms and residue numbers follow that pathway's proteins.

Parent pathway: Amino acid biosynthesis

Steps:

Reaction 1: glutamate synthase (NADPH)
L-Gln + 2OG + NADPH + H+ => 2 L-Glu + NADP+
Location: plastid stroma
Enzyme or catalyst: glutamate synthase (NADPH) [cytosol], glutamate synthase (NADPH) activity (EC 1.4.1.13)
Where:
  L-Gln = L-glutamine zwitterion
  2OG = 2-oxoglutarate(2-)
  L-Glu = L-glutamate(1-)
  glutamate synthase (NADPH) = any of Homologues of hydroxyacid oxidase 1 (LOC_OS07G42440.1), LOC119356523, Homologues of hydroxyacid oxidase 1 (LOC_OS03G57220.1), Homologues of hydroxyacid oxidase 1 (LOC_OS07G05820.1)
  Homologues of hydroxyacid oxidase 1 (LOC_OS07G42440.1) = any of TRIDC2BG025300, LOC119353793, LOC119302047, TRIDC5BG044070
  Homologues of hydroxyacid oxidase 1 (LOC_OS03G57220.1) = any of TRIDC5AG061350, LOC119312098
  Homologues of hydroxyacid oxidase 1 (LOC_OS07G05820.1) = any of TRIDC2AG033200, TRIDC2BG039030

Participating genes (9): LOC119302047, LOC119312098, LOC119353793, LOC119356523, TRIDC2AG033200, TRIDC2BG025300, TRIDC2BG039030, TRIDC5AG061350, TRIDC5BG044070